glycolate and glyoxylate degradation II

Organism: Solanum melongena
Source: EggplantCyc enzyme list, placed on PMN pathways by enzyme name (computationally predicted pathway/genome database)

Identifier: GLYOXDEG-PWY
Synonyms: glyoxylate degradation
Pathway class: Glycolate Degradation
Evidence in the reference record: experimental

Summary (from the reference record of this pathway):
General background: Glycolate as an intermediate of the photorespiration pathway as well as glyoxylate an compound involved in the glyoxylate cycle are compounds that can branch off from those pathways. Both compounds are recycled as carbon and energy source in the glycolate and glyoxylate degradation (this pathway) which channels the metabolism towards the TCA cycle II (plants and fungi), the central component of carbohydrate metabolism. About the pathway: The two reactions of this pathway are embedded in other pathways as well (see photorespiration, glyoxylate cycle). The first step is catalyzed by glycolate dehydrogenase, the enzyme that oxidizes glycolate and forms glyoxylate. It has not been ruled out that the enzyme might be involved in other catalytic activities in vivo as well [PMID 14966218]. The second step is carried out by malate synthase, one of the key enzymes in the glyoxylate cycle. The enzyme has been identified in Arabidopsis and shown to be partially dispensable for lipid utilization and gluconeogenesis in Arabidopsis seedlings [PMID 15272001]. Usually the enzyme participates in storage lipid mobilization in germinating seeds and seedlings of higher plants by catalyzing the condensation of glyoxylate and acetyl coenzyme A to form malate [PMID 2914930].

Steps:
1. an oxidized electron carrier + glycolate => a reduced two electron carrier + glyoxylate (EC 1.1.99.14; GLYCOLATEDEHYDRO-RXN)
   enzyme: glycolate dehydrogenase, encoded by SME2.5_02147.1_G00002.1, SME2.5_02556.1_G00005.1, SME2.5_03070.1_G00005.1, SME2.5_03070.1_G00007.1, SME2.5_06407.1_G00003.1, SME2.5_01242.1_G00003.1, SME2.5_09049.1_G00002.1
2. acetyl-CoA + H2O + glyoxylate => H+ + (S)-malate + coenzyme A (EC 2.3.3.9; MALSYN-RXN)
   enzyme: malate synthase A, encoded by SME2.5_07051.1_G00004.1, SME2.5_00026.1_G00008.1, SME2.5_00026.1_G00009.1, SME2.5_00026.1_G00010.1

Genes (11): SME2.5_02147.1_G00002.1, SME2.5_02556.1_G00005.1, SME2.5_03070.1_G00005.1, SME2.5_03070.1_G00007.1, SME2.5_06407.1_G00003.1, SME2.5_01242.1_G00003.1, SME2.5_09049.1_G00002.1, SME2.5_07051.1_G00004.1, SME2.5_00026.1_G00008.1, SME2.5_00026.1_G00009.1, SME2.5_00026.1_G00010.1
